Organism: Tarenaya hassleriana
Source: MapMan bin assignment (PLAZA 5.0)

Genes assigned to this bin (2):
- THA.LOC104825225
- THA.LOC104826902

MapMan bin: Polyamine metabolism > polyamine conjugation > polyamine N-acetyltransferase (NATA)
Identifier: 8.4.3
Parent bin: Polyamine metabolism > polyamine conjugation
